Organism: Malus domestica
Source: MapMan bin assignment (PLAZA 5.0)

Genes assigned to this bin (4):
MD04G1047800, MD07G1114100, MD09G1278200, MD17G1271200

MapMan bin: RNA biosynthesis > RNA polymerase II-dependent transcription > transcription elongation > SPT4-SPT5 transcription elongation complex > component SPT4
Identifier: 15.3.5.3.1
Parent bin: RNA biosynthesis > RNA polymerase II-dependent transcription > transcription elongation > SPT4-SPT5 transcription elongation complex
